Histidine biosynthesis in Brenneria goodwinii FRB141

Genome GCF_002291445.1 (Gammaproteobacteria); 11 of 11 orthologous groups present.

- PrsA, Phosphoribosylpyrophosphate synthetase (COG0462; EC 2.7.6.1): AWC36_RS07625 (WP_121514191.1, 315 aa)
  D-ribose 5-phosphate + ATP = 5-phospho-alpha-D-ribose 1-diphosphate + AMP + H(+)
- HisG, ATP phosphoribosyltransferase (COG0040; EC 2.4.2.17): AWC36_RS09350 (WP_048639200.1, 299 aa)
  1-(5-phospho-beta-D-ribosyl)-ATP + diphosphate = 5-phospho-alpha-D-ribose 1-diphosphate + ATP
- HisI2, Phosphoribosyl-ATP pyrophosphohydrolase (COG0140; EC 3.6.1.31): AWC36_RS09385 (WP_048639977.1, 203 aa)
  1-(5-phospho-beta-D-ribosyl)-ATP + H2O = 1-(5-phospho-beta-D-ribosyl)-5'-AMP + diphosphate + H(+)
- HisI1, Phosphoribosyl-AMP cyclohydrolase (COG0139; EC 3.5.4.19): AWC36_RS09385 (WP_048639977.1, 203 aa)
  1-(5-phospho-beta-D-ribosyl)-5'-AMP + H2O = 1-(5-phospho-beta-D-ribosyl)-5-[(5-phospho-beta-D-ribosylamino)methylideneamino]imidazole-4-carboxamide
- HisA, Phosphoribosylformimino-5-aminoimidazole carboxamide ribonucleotide (ProFAR) isomerase (COG0106; EC 5.3.1.16): AWC36_RS09375 (WP_095834232.1, 245 aa)
  1-(5-phospho-beta-D-ribosyl)-5-[(5-phospho-beta-D-ribosylamino)methylideneamino]imidazole-4-carboxamide = 5-[(5-phospho-1-deoxy-D-ribulos-1-ylimino)methylamino]-1-(5-phospho-beta-D-ribosyl)imidazole-4-carboxamide
- HisF, Imidazole glycerol-phosphate, synthase subunit (COG0107; EC 4.3.2.10): AWC36_RS09380 (WP_048639206.1, 258 aa)
  5-[(5-phospho-1-deoxy-D-ribulos-1-ylimino)methylamino]-1-(5-phospho-beta-D-ribosyl)imidazole-4-carboxamide + L-glutamine = D-erythro-1-(imidazol-4-yl)glycerol 3-phosphate + 5-amino-1-(5-phospho-beta-D-ribosyl)imidazole-4-carboxamide + L-glutamate + H(+)
- HisH, Imidazole glycerol-phosphate synthase, glutamine amidotransferase subunit (COG0118; EC 4.3.2.10): AWC36_RS09370 (WP_048639204.1, 196 aa)
  5-[(5-phospho-1-deoxy-D-ribulos-1-ylimino)methylamino]-1-(5-phospho-beta-D-ribosyl)imidazole-4-carboxamide + L-glutamine = D-erythro-1-(imidazol-4-yl)glycerol 3-phosphate + 5-amino-1-(5-phospho-beta-D-ribosyl)imidazole-4-carboxamide + L-glutamate + H(+)
- HisB2, Imidazole glycerol-phosphate dehydratase (COG0131; EC 4.2.1.19): AWC36_RS09365 (WP_095834231.1, 355 aa)
  D-erythro-1-(imidazol-4-yl)glycerol 3-phosphate = 3-(imidazol-4-yl)-2-oxopropyl phosphate + H2O
- HisB1/GmhB, Histidinol phosphatase, HAD superfamily (COG0241; EC 3.1.3.15): AWC36_RS00830 (WP_048637694.1, 191 aa), AWC36_RS09365 (WP_095834231.1, 355 aa)
  L-histidinol phosphate + H2O = L-histidinol + phosphate
- HIS2, Histidinol phosphatase, PHP family (COG1387; EC 3.1.3.15): AWC36_RS09130 (WP_095834209.1, 245 aa)
  L-histidinol phosphate + H2O = L-histidinol + phosphate
- HisD, Histidinol dehydrogenase (COG0141; EC 1.1.1.23): AWC36_RS09355 (WP_095834230.1, 441 aa)
  L-histidinol + 2 NAD(+) + H2O = L-histidine + 2 NADH + 3 H(+)
